Organism: Fragaria vesca

Inferred computationally, by protein orthology, from the curated rice pathway; names of forms and residue numbers follow that pathway's proteins.

Steps (the source gives no order):

Step 1. Expression of IAA6
Outputs: Homologues of OsIAA18 - Auxin-responsive Aux/IAA gene family member (LOC_OS05G44810)
Takes place in: nucleoplasm
Where:
  Homologues of OsIAA18 - Auxin-responsive Aux/IAA gene family member (LOC_OS05G44810) = any of mrna25723.1-v1.0-hybrid, mrna09007.1-v1.0-hybrid

Step 2. Expression of FSM
Outputs: mrna21536.1-v1.0-hybrid
Takes place in: nucleoplasm

Genes (3): mrna09007.1-v1.0-hybrid, mrna21536.1-v1.0-hybrid, mrna25723.1-v1.0-hybrid

Pathway: Crown root development
Plant Reactome R-FVE-9030680

Parent pathway: Root structure development